# Cell cycle organisation > germline development > embryogenesis > E3 ubiquitin protein ligase (RHF)

Organism: Punica granatum
Source: MapMan bin assignment (PLAZA 5.0)

Genes assigned to this bin (3):
- PGR119G0678
- PGR142G0902
- PGR142G3446

Identifier: 13.7.4.4
Parent bin: Cell cycle organisation > germline development > embryogenesis
